# BCAS2
Organism: Homo sapiens

Predicted complexes listed under this subunit:
- BCAS2, LINS1 [hu.MAP3]
- NEMF, BCAS2, UBL5 [hu.MAP2]
- BCAS2, PDIA5, CTNNBL1, UBL5 [hu.MAP]
- BCAS2, CCDC12, CTNNBL1, PPWD1 [hu.MAP2]